# RNA processing > pre-mRNA splicing > spliceosome-associated non-snRNP MOS4-associated complex (MAC) > recruitment to spliceosome > arginine methyltransferase (PRMT5/CAU1)

Organism: Oryza brachyantha
Source: MapMan bin assignment (PLAZA 5.0)

Genes assigned to this bin (1):
- LOC102701698 (protein arginine N-methyltransferase 5)

Identifier: 16.2.5.3.1
Parent bin: RNA processing > pre-mRNA splicing > spliceosome-associated non-snRNP MOS4-associated complex (MAC) > recruitment to spliceosome
